Napa
Organism: Mus musculus (translated from human by orthology)
Identifier: Q9DB05
Protein name: Alpha-soluble NSF attachment protein

Regulation collected from pathway and interaction resources:
- Ar (Androgen receptor) regulates transcription of Napa [HTRIdb; PMID 20610535]
- Tp63 (Tumor protein 63) induces transcription of Napa [HTRI, HTRIdb, DoRothEA confidence D; PMID 17521434]
- Binding partners, no direction known: Bnip1 [HINT, HPRD; PMID 30833792, 33961781, 35271311, 15272311]; Gosr1 [HINT, HPRD, SPIKE; PMID 30833792, 33961781, 35271311, 8636227, 9325254, 16189514]; Gosr2 [HINT, HPRD, SPIKE; PMID 30833792, 35271311, 9349823, 16189514]; Nsf [BioGRID, HINT, HPRD, IntAct, SPIKE; PMID 9362506, 20562859, 30833792, 35271311, 7622514, 15322554]; Rtn4 [HPRD, SPIKE; PMID 16189514]; Snap23 [HINT, HPRD, IntAct, SPIKE; PMID 30833792, 33961781, 35271311, 16189514]; Stx12 [HINT, HPRD; PMID 30833792, 33961781, 35271311, 9507000, 9817754]; Stx4 [HINT, HPRD, InnateDB, IntAct, SPIKE; PMID 30833792, 33961781, 35271311, 16189514]; Stx5 [BioGRID, HINT, HPRD, IntAct, SPIKE; PMID 9506515, 30833792, 33961781, 35271311, 16189514]; Stx7 [BioGRID, HINT, HPRD, SPIKE; PMID 9417091, 30833792, 33961781, 35271311, 16189514]; Stx8 [HINT, HPRD, SPIKE; PMID 10683148, 30833792, 33961781, 35271311, 16189514]; Vamp8 [BioGRID, HINT, HPRD; PMID 9614193, 33961781, 35271311]